NAD(+) biosynthesis in Polaribacter aquimarinus

Class: Cofactor biosynthesis. Proteins placed by automatic annotation (unreviewed entries).

Sub-pathway: iminoaspartate from L-aspartate (oxidase route)
Step 1 of 1: L-aspartate oxidase (EC 1.4.3.16). Genes: nadB (DIS07_04040, A0A2U2JBB2)
  L-aspartate + O2 = iminosuccinate + H2O2 [RHEA:25876]

Sub-pathway: quinolinate from L-kynurenine
Step 1 of 3: kynurenine 3-monooxygenase (EC 1.14.13.9). Genes: kmo (DIS07_01165, A0A2U2JDX1)
  L-kynurenine + NADPH + O2 + H(+) = 3-hydroxy-L-kynurenine + NADP(+) + H2O [RHEA:20545]
Step 2 of 3: kynureninase (EC 3.7.1.3). Genes: kynU (DIS07_01170, A0A2U2JDT3)
  3-hydroxy-L-kynurenine + H2O = 3-hydroxyanthranilate + L-alanine + H(+) [RHEA:25143]
  L-kynurenine + H2O = anthranilate + L-alanine + H(+) [RHEA:16813]
Step 3 of 3: 3-hydroxyanthranilate 3,4-dioxygenase (EC 1.13.11.6). Genes: nbaC (DIS07_01115, A0A2U2JDW1)
  3-hydroxyanthranilate + O2 = (2Z,4Z)-2-amino-3-carboxymuconate 6-semialdehyde [RHEA:17953]

Sub-pathway: quinolinate from iminoaspartate
Step 1 of 1: quinolinate synthase (EC 2.5.1.72). Genes: nadA (DIS07_04035, A0A2U2JBC3)
  iminosuccinate + dihydroxyacetone phosphate = quinolinate + phosphate + 2 H2O + H(+) [RHEA:25888]

Sub-pathway: nicotinate D-ribonucleotide from quinolinate
Step 1 of 1: nicotinate-nucleotide diphosphorylase (carboxylating) (EC 2.4.2.19). Genes: nadC (DIS07_10235, A0A2U2J9A3)
  nicotinate beta-D-ribonucleotide + CO2 + diphosphate = quinolinate + 5-phospho-alpha-D-ribose 1-diphosphate + 2 H(+) [RHEA:12733]

Sub-pathway: deamido-NAD(+) from nicotinate D-ribonucleotide
Step 1 of 1: nicotinate-nucleotide adenylyltransferase (EC 2.7.7.18). Genes: nadD (DIS07_06250, A0A2U2JCN3)
  nicotinate beta-D-ribonucleotide + ATP + H(+) = deamido-NAD(+) + diphosphate [RHEA:22860]

Sub-pathway: NAD(+) from deamido-NAD(+) (ammonia route)
Step 1 of 1: NAD(+) synthase (EC 6.3.1.5). Genes: nadE (DIS07_11780, A0A2U2J8F7)
  deamido-NAD(+) + NH4(+) + ATP = AMP + diphosphate + NAD(+) + H(+) [RHEA:21188]
